L-arginine biosynthesis in Streptococcus halitosis

Class: Amino-acid biosynthesis. Proteins placed by automatic annotation (unreviewed entries).

Sub-pathway: carbamoyl phosphate from bicarbonate
Step 1 of 1: carbamoyl-phosphate synthase (glutamine-hydrolyzing) (EC 6.3.5.5). Genes: carA (DB729_000205, A0A3R8LU76)
  hydrogencarbonate + L-glutamine + 2 ATP + H2O = carbamoyl phosphate + L-glutamate + 2 ADP + phosphate + 2 H(+) [RHEA:18633]
  L-glutamine + H2O = L-glutamate + NH4(+) [RHEA:15889]
Step 1 of 1: carbamoyl-phosphate synthase (glutamine-hydrolyzing) (EC 6.3.5.5); carbamoyl-phosphate synthase (ammonia) (EC 6.3.4.16). Genes: carB (DB729_000200, A0A3R8T5K8)
  hydrogencarbonate + L-glutamine + 2 ATP + H2O = carbamoyl phosphate + L-glutamate + 2 ADP + phosphate + 2 H(+) [RHEA:18633]
  hydrogencarbonate + NH4(+) + 2 ATP = carbamoyl phosphate + 2 ADP + phosphate + 2 H(+) [RHEA:18029]

Sub-pathway: L-arginine from L-ornithine and carbamoyl phosphate
Step 2 of 3: argininosuccinate synthase (EC 6.3.4.5). Genes: argG (DB729_002970, A0A426FX60)
  L-citrulline + L-aspartate + ATP = 2-(N(omega)-L-arginino)succinate + AMP + diphosphate + H(+) [RHEA:10932]
Step 3 of 3: argininosuccinate lyase (EC 4.3.2.1). Genes: argH (DB729_002965, A0A3R8T6D0)
  2-(N(omega)-L-arginino)succinate = fumarate + L-arginine [RHEA:24020]

Not placed at a step:
Other members. Genes: argR (DB729_005105, A0A3R8LTE3), argR (DB729_002800, A0A426FX40)
